Organism: Zea mays CML277
Source: MaizeGDB_E2P2_CML277 E2P2 pathway table (computationally predicted pathway/genome database)

Reaction steps:
1. H2O + D-myo-inositol (1,4,5)-trisphosphate => D-myo-inositol (1,4)-bisphosphate + phosphate (EC 3.1.3.56)
   enzyme: inositol-polyphosphate 5-phosphatase, encoded by Zm00024ab103850, Zm00024ab177740, Zm00024ab266470, Zm00024ab299470, Zm00024ab313180, Zm00024ab324190
2. D-myo-inositol (1,4)-bisphosphate + H2O => phosphate + 1D-myo-inositol 4-monophosphate (EC 3.1.3.57)
   no enzyme is linked to this step in the database
3. 1D-myo-inositol 4-monophosphate + H2O => myo-inositol + phosphate (EC 3.1.3.25)
   enzyme: inositol-phosphate phosphatase, encoded by Zm00024ab050170, Zm00024ab210650, Zm00024ab340400

Genes (9): Zm00024ab103850, Zm00024ab177740, Zm00024ab266470, Zm00024ab299470, Zm00024ab313180, Zm00024ab324190, Zm00024ab050170, Zm00024ab210650, Zm00024ab340400

This is the pathway D-myo-inositol (1,4,5)-trisphosphate degradation

Identifier: PWY-6363
Pathway class: Cyclitol Degradation
Linked pathways: myo-inositol -> 3-phosphoinositide biosynthesis -> D-myo-inositol (1,4,5)-trisphosphate biosynthesis; D-myo-inositol (1,4,5)-trisphosphate -> D-myo-inositol (1,4,5)-trisphosphate biosynthesis
Evidence in the reference record: computational

Summary (from the reference record of this pathway):
Summary from MetaCyc: D-myo-inositol (1,4,5)-trisphosphate is a secondary messenger molecule used in signal transduction and lipid signaling in eukaryotic cells. It mediates the biological response of a large number of hormones and neurotransmitters in target cells by regulating calcium release from intracellular stores. D-myo-inositol (1,4,5)-trisphosphate is synthesized by hydrolysis of phosphatidylinositol 4,5-bisphosphate (PIP2), a phospholipid that is located in the plasma membrane, by the action of phospholipase C, as described in D-myo-inositol (1,4,5)-trisphosphate biosynthesis. Once formed, the levels of D-myo-inositol (1,4,5)-trisphosphate are tightly regulated by two mechanisms. In the first mechanism, which is described in this pathway, the compound is dephosphorylated in three successive steps, via D-myo-inositol (1,4)-bisphosphate and 1D-myo-inositol 4-monophosphate [PMID 6285891, 6095097], providing myo-inositol that can be recycled to the plasma membrane as posphatidylinositol. In the second mechanism, D-myo-inositol (1,4,5)-trisphosphate is phosphorylated further to generate additional phosphoinositol compounds, many of which play key roles in various cellular processes (see D-myo-inositol (1,3,4)-trisphosphate biosynthesis).
